Tricarboxylic acid cycle in Gimesia algae

Class: Carbohydrate metabolism. Proteins placed by automatic annotation (unreviewed entries).

Sub-pathway: (S)-malate from fumarate
Step 1 of 1: fumarate hydratase (EC 4.2.1.2). Genes: fumC (Pan161_02270, A0A517V6I1)
  (S)-malate = fumarate + H2O [RHEA:12460]

Sub-pathway: isocitrate from oxaloacetate
Step 1 of 2: citrate synthase (unknown stereospecificity) (EC 2.3.3.16); citrate (Si)-synthase (EC 2.3.3.1). Genes: citZ_1 (Pan161_48080, A0A517VJG5), citZ_2 (Pan161_55470, A0A517VLT8)
  oxaloacetate + acetyl-CoA + H2O = citrate + CoA + H(+) [RHEA:16845]
Step 1 of 2: citrate synthase (unknown stereospecificity) (EC 2.3.3.16); citrate (Si)-synthase (EC 2.3.3.1); 2-methylcitrate synthase (EC 2.3.3.5). Genes: prpC (Pan161_04340, A0A517V741)
  oxaloacetate + acetyl-CoA + H2O = citrate + CoA + H(+) [RHEA:16845]
  propanoyl-CoA + oxaloacetate + H2O = (2S,3S)-2-methylcitrate + CoA + H(+) [RHEA:23780]
Step 2 of 2: aconitate hydratase (EC 4.2.1.3). Genes: acn (Pan161_22900, A0A517VCA6)
  citrate = D-threo-isocitrate [RHEA:10336]

Sub-pathway: succinate from succinyl-CoA (ligase route)
Step 1 of 1: succinate--CoA ligase (ADP-forming) (EC 6.2.1.5); succinate--CoA ligase (GDP-forming) (EC 6.2.1.4). Genes: sucC (Pan161_21800, A0A517VBZ1), sucD_2 (Pan161_21790, A0A517VC06)
  succinate + ATP + CoA = succinyl-CoA + ADP + phosphate [RHEA:17661]
  GTP + succinate + CoA = succinyl-CoA + GDP + phosphate [RHEA:22120]
